Acetyl-CoA biosynthesis in Rhodotorula toruloides NP11

Class: Metabolic intermediate biosynthesis. Proteins placed by automatic annotation (unreviewed entries).

Sub-pathway: acetyl-CoA from acetate
Step 1 of 2: acetate kinase (EC 2.7.2.1). Genes: RHTO_04461 (M7WNN7)
  acetate + ATP = acetyl phosphate + ADP [RHEA:11352]
